DUMP biosynthesis in Halopiger xanaduensis SH-6

Class: Pyrimidine metabolism. Proteins placed by automatic annotation (unreviewed entries).

Sub-pathway: dUMP from dCTP (dUTP route)
Step 1 of 2: dCTP deaminase (EC 3.5.4.13). Genes: dcd (Halxa_2854, F8D471)
  dCTP + H2O + H(+) = dUTP + NH4(+) [RHEA:22680]
